Lipoprotein biosynthesis (diacylglyceryl transfer) in Leisingera methylohalidivorans DSM 14336

Class: Protein modification. Proteins placed by automatic annotation (unreviewed entries).

Member: phosphatidylglycerol--prolipoprotein diacylglyceryl transferase (EC 2.5.1.145). Genes: lgt (METH_05025, V9VNC5)
  L-cysteinyl-[prolipoprotein] + a 1,2-diacyl-sn-glycero-3-phospho-(1'-sn-glycerol) = an S-1,2-diacyl-sn-glyceryl-L-cysteinyl-[prolipoprotein] + sn-glycerol 1-phosphate + H(+) [RHEA:56712]
